L-lysine biosynthesis via DAP pathway in Lachnoanaerobaculum gingivalis

Class: Amino-acid biosynthesis. Proteins placed by automatic annotation (unreviewed entries).

Sub-pathway: (S)-tetrahydrodipicolinate from L-aspartate
Step 1 of 4: aspartate kinase (EC 2.7.2.4). Genes: EHV10_00715 (A0A3P3QZC7)
  L-aspartate + ATP = 4-phospho-L-aspartate + ADP [RHEA:23776]
Step 3 of 4: 4-hydroxy-tetrahydrodipicolinate synthase (EC 4.3.3.7). Genes: dapA (EHV10_00640, A0A3P3QZC5)
  L-aspartate 4-semialdehyde + pyruvate = (2S,4S)-4-hydroxy-2,3,4,5-tetrahydrodipicolinate + H2O + H(+) [RHEA:34171]
Step 4 of 4: 4-hydroxy-tetrahydrodipicolinate reductase (EC 1.17.1.8). Genes: dapB (EHV10_00635, A0A3P3R1N4)
  (S)-2,3,4,5-tetrahydrodipicolinate + NAD(+) + H2O = (2S,4S)-4-hydroxy-2,3,4,5-tetrahydrodipicolinate + NADH + H(+) [RHEA:35323]
  (S)-2,3,4,5-tetrahydrodipicolinate + NADP(+) + H2O = (2S,4S)-4-hydroxy-2,3,4,5-tetrahydrodipicolinate + NADPH + H(+) [RHEA:35331]

Sub-pathway: DL-2,6-diaminopimelate from (S)-tetrahydrodipicolinate
Step 1 of 1: diaminopimelate dehydrogenase (EC 1.4.1.16). Genes: EHV10_05690 (A0A3P3QXP6)
  meso-2,6-diaminopimelate + NADP(+) + H2O = (S)-2-amino-6-oxoheptanedioate + NH4(+) + NADPH + H(+) [RHEA:13561]

Sub-pathway: LL-2,6-diaminopimelate from (S)-tetrahydrodipicolinate (succinylase route)
Step 3 of 3: succinyl-diaminopimelate desuccinylase (EC 3.5.1.18). Genes: EHV10_13875 (A0A3P3QV80)
  N-succinyl-(2S,6S)-2,6-diaminopimelate + H2O = (2S,6S)-2,6-diaminopimelate + succinate [RHEA:22608]

Sub-pathway: DL-2,6-diaminopimelate from LL-2,6-diaminopimelate
Step 1 of 1: diaminopimelate epimerase (EC 5.1.1.7). Genes: dapF (EHV10_08435, A0A3P3QWJ8)
  (2S,6S)-2,6-diaminopimelate = meso-2,6-diaminopimelate [RHEA:15393]
